# Degradation of flavonoids - Dickeya ananatis
KEGG pathway dad00946
Organism: Dickeya ananatis (Prokaryotes > Bacteria > Enterobacteria > Dickeya)
Projected from a reference pathway through KEGG orthologs, so not all of it need apply to this organism.
Only part of this genome's gene assignments is listed here.
Class: Metabolism > Biosynthesis of other secondary metabolites

Flavonoids are polyphenolic compounds with the C6-C3-C6 skeleton structure. Natural flavonoids, including their O-glycoside and C-glycoside forms, are synthesized as plant secondary metabolites and thus ubiquitously found in foods of plant origin. Because of the potential health benefits of dietary flavonoids, there has been much interest in characterizing the involvement of gut microbiome and identifying key metabolites and their interactions. For example, equol metabolized from soy products is known to have estrogenic activity.

## Reactions
* Daidzin => Daidzein. Daidzin + H2O <=> Daidzein + beta-D-Glucose (R13051, EC 3.2.1.21). Catalysed by beta-glucosidase: V6C41_12545, V6C41_16570, bglX (V6C41_16780).
* Genistin => Genistein. Genistin + H2O <=> Genistein + beta-D-Glucose (R13052, EC 3.2.1.21). Catalysed by beta-glucosidase: V6C41_12545, V6C41_16570, bglX.
* Isoquercitrin => Quercetin. Isoquercitrin + H2O <=> Quercetin + beta-D-Glucose (R13065, EC 3.2.1.21). Catalysed by beta-glucosidase: V6C41_12545, V6C41_16570, bglX.
* Naringenin 7-O-beta-D-glucoside => Naringenin. Naringenin 7-O-beta-D-glucoside + H2O <=> Naringenin + beta-D-Glucose (R13081, EC 3.2.1.21). Catalysed by beta-glucosidase: V6C41_12545, V6C41_16570, bglX.
